Organism: Cohnella endophytica. Proteins placed by automatic annotation (unreviewed entries).

Sub-pathway: L-leucine from 3-methyl-2-oxobutanoate
Step 1 of 4: 2-isopropylmalate synthase (EC 2.3.3.13). Genes: leuA (D7Z26_10960, A0A494XTH6)
  3-methyl-2-oxobutanoate + acetyl-CoA + H2O = (2S)-2-isopropylmalate + CoA + H(+) [RHEA:21524]
Step 2 of 4: 3-isopropylmalate dehydratase (EC 4.2.1.33). Genes: leuC (D7Z26_03145, A0A494Y2W1), leuD (D7Z26_03140, A0A494Y9K4)
  (2R,3S)-3-isopropylmalate = (2S)-2-isopropylmalate [RHEA:32287]
Step 3 of 4: 3-isopropylmalate dehydrogenase (EC 1.1.1.85). Genes: leuB (D7Z26_10970, A0A494XTJ3)
  (2R,3S)-3-isopropylmalate + NAD(+) = 4-methyl-2-oxopentanoate + CO2 + NADH [RHEA:32271]
Step 4 of 4: branched-chain-amino-acid transaminase (EC 2.6.1.42). Genes: D7Z26_17855 (A0A494XU74)
  L-leucine + 2-oxoglutarate = 4-methyl-2-oxopentanoate + L-glutamate [RHEA:18321]
  L-valine + 2-oxoglutarate = 3-methyl-2-oxobutanoate + L-glutamate [RHEA:24813]
  L-isoleucine + 2-oxoglutarate = (S)-3-methyl-2-oxopentanoate + L-glutamate [RHEA:24801]

Not placed at a step:
Other members. Genes: D7Z26_15950 (A0A494XRJ1)

Pathway: L-leucine biosynthesis (amino-acid biosynthesis) in Cohnella endophytica.
